DMRT3: predicted functional interactions
Reactome functional interaction network. Organism: Homo sapiens.

- DMRT3 has a predicted functional interaction (classifier score) with ZFY (0.91), ZNF438 (0.91).